# Glycosylphosphatidylinositol (GPI)-anchor biosynthesis - Ixodes scapularis (black-legged tick)
KEGG pathway isc00563
Organism: Ixodes scapularis (black-legged tick) (Eukaryotes > Animals > other Arthropods > Chelicerates)
The steps and any description are KEGG's general ones. This genome's genes are matched to them by orthology.
Class: Metabolism > Glycan biosynthesis and metabolism

GPI-anchor remodeling (module M00983, partly present)
1) C22970 => C22971. Reaction R13398. No gene is listed for this step.
2) C22971 => C22963. C22971 + H2O <=> C22963 + Ethanolamine phosphate (R13399, EC 3.1.-.-). Catalysed by ethanolamine phosphate phosphodiesterase: PGAP5 (8024871).
3) C22963 => C22964. Reaction R13394. No gene is listed for this step.
4) C22964 => C22965. C22964 + Stearoyl-CoA <=> C22965 + CoA (R13396, EC 2.3.1.-). Catalysed by post-GPI attachment to proteins factor 2: 8041118.

Further reactions
1-Phosphatidyl-D-myo-inositol => (GlcNAc)1 (Ino-P)1. UDP-N-acetyl-D-glucosamine + 1-Phosphatidyl-D-myo-inositol <=> UDP + G00143 (R05916, EC 2.4.1.198). Catalysed by phosphatidylinositol N-acetylglucosaminyltransferase subunit A: PIG-A (8034181).
(GlcN)1 (Ino(acyl)-P)1 (Man)2 <=> (GlcN)1 (Ino(acyl)-P)1 (Man)2 (EtN)1 (P)1. G13128 + Phosphatidylethanolamine <=> G00148 + 1,2-Diacyl-sn-glycerol (R12351, EC 2.7.-.-). Catalysed by GPI ethanolamine phosphate transferase 1: PIG-N (8028039).
